One subsystem of Path2Models BMID000000142791, a genome-scale metabolic model of Natrinema sp. (strain J7-2): 10 reactions and 8 genes.
The model assigns no subsystems; reactions are grouped by the KEGG pathway of their KEGG reaction, so a group may be only a fragment of its pathway. Arrows are two-way because the pipeline did not curate directions.

1. Thiamin hydrolase, EC 3.5.99.2
   H2O + Thiamine ⇌ H(+) + 4-amino-5-hydroxymethyl-2-methylpyrimidine + 5-(2-hydroxyethyl)-4-methylthiazole  (intracellular)
   Genes: NJ7G_3269

2. R03472
   4-amino-5-hydroxymethyl-2-methylpyrimidine ⇌ 5-amino-1-(5-phosphonato-D-ribosyl)imidazol-3-ium  (intracellular)
   Genes: NJ7G_3772

3. ATP:4-amino-5-hydroxymethyl-2-methylpyrimidine 5-phosphotransferase, EC 2.7.1.49
   H(+) + ADP + 4-amino-2-methyl-5-phosphonatomethylpyrimidine(2-) ⇌ ATP + 4-amino-5-hydroxymethyl-2-methylpyrimidine  (intracellular)
   Genes: NJ7G_2232

4. ATP:4-methyl-5-(2-hydroxyethyl)-thiazole 2-phosphotransferase, EC 2.7.1.50
   H(+) + ADP + 4-methyl-5-(2-phosphonatooxyethyl)thiazole(2-) ⇌ ATP + 5-(2-hydroxyethyl)-4-methylthiazole  (intracellular)
   Genes: NJ7G_0298

5. L-cysteine:[ThiI] sulfurtransferase, EC 2.8.1.7
   L-cysteine zwitterion + [Enzyme]-cysteine ⇌ L-alanine zwitterion + [Enzyme]-S-sulfanylcysteine  (intracellular)
   Genes: NJ7G_0320

6. R07461
   [Enzyme]-S-sulfanylcysteine + C15813 ⇌ C15814  (intracellular)
   Genes: NJ7G_3438

7. ATP:4-amino-2-methyl-5-phosphomethylpyrimidine phosphotransferase, EC 2.7.4.7
   2-Methyl-4-amino-5-hydroxymethylpyrimidine diphosphate + ADP ⇌ ATP + 4-amino-2-methyl-5-phosphonatomethylpyrimidine(2-)  (intracellular)
   Genes: NJ7G_2232

8. 2-methyl-4-amino-5-hydroxymethylpyrimidine-diphosphate:4-methyl-5-(2-phosphoethyl)-thiazole 2-methyl-4-aminopyridine-5-methenyltransferase, EC 2.5.1.3
   H(+) + 2-Methyl-4-amino-5-hydroxymethylpyrimidine diphosphate + 4-methyl-5-(2-phosphonatooxyethyl)thiazole(2-) ⇌ diphosphate(3-) + thiamine(1+) monophosphate(2-)  (intracellular)
   Genes: NJ7G_0299

9. ATP:thiamin-phosphate phosphotransferase, EC 2.7.4.16
   ATP + thiamine(1+) monophosphate(2-) ⇌ ADP + Thiamine diphosphate  (intracellular)
   Genes: NJ7G_2637

10. Thiamin diphosphate phosphohydrolase, EC 3.6.1.15
   H2O + Thiamine diphosphate ⇌ H(+) + thiamine(1+) monophosphate(2-) + phosphate  (intracellular)
   Genes: NJ7G_2637

Subsystem: Thiamine metabolism